# A6ICB9
Organism: Rattus norvegicus (translated from human by orthology)
Identifier: A6ICB9

Regulation collected from pathway and interaction resources:
A0A3B0IT73 activates A6ICB9 [CellCall, CellChatDB, CellTalkDB, EMBRACE, Fantom5, HPMR, KEGG, Kirouac2010, Ramilowski2015, SIGNOR, STRING, Wang, connectomeDB2020, iTALK; PMID 12802337, 21284979, 16622416]
Grk2 inhibits A6ICB9 [PhosphoSite, SIGNOR, iPTMnet; PMID 25696921, 35611695]
Signalling regulators without a cited paper, each activates A6ICB9: A0A8I5ZST7, Pnpla3 [KEGG]
Foxo1 (Forkhead box protein O1) induces transcription of A6ICB9 [ExTRI, GEREDB, NTNU.Curated, Pavlidis2021, TRRUST, DoRothEA confidence D; PMID 18789331, 20125105, 22012952]
Atf3 (Cyclic AMP-dependent transcription factor ATF-3) represses transcription of A6ICB9 [ExTRI, TRRUST, DoRothEA confidence D; PMID 20696134]